(R)-pantothenate biosynthesis in Polynucleobacter aenigmaticus

Class: Cofactor biosynthesis. Proteins placed by automatic annotation (unreviewed entries).

Sub-pathway: (R)-pantoate from 3-methyl-2-oxobutanoate
Step 1 of 2: 3-methyl-2-oxobutanoate hydroxymethyltransferase (EC 2.1.2.11). Genes: panB (CBI30_00390, A0A254QB57)
  (6R)-5,10-methylene-5,6,7,8-tetrahydrofolate + 3-methyl-2-oxobutanoate + H2O = 2-dehydropantoate + (6S)-5,6,7,8-tetrahydrofolate [RHEA:11824]
Step 2 of 2: 2-dehydropantoate 2-reductase (EC 1.1.1.169). Genes: CBI30_08385 (A0A254Q579)
  (R)-pantoate + NADP(+) = 2-dehydropantoate + NADPH + H(+) [RHEA:16233]

Sub-pathway: beta-alanine from L-aspartate
Step 1 of 1: aspartate 1-decarboxylase (EC 4.1.1.11). Genes: panD (CBI30_01675, A0A254Q6R7)
  L-aspartate + H(+) = beta-alanine + CO2 [RHEA:19497]

Sub-pathway: (R)-pantothenate from (R)-pantoate and beta-alanine
Step 1 of 1: pantoate--beta-alanine ligase (AMP-forming) (EC 6.3.2.1). Genes: panC (CBI30_02965, A0A254Q033)
  (R)-pantoate + beta-alanine + ATP = (R)-pantothenate + AMP + diphosphate + H(+) [RHEA:10912]
